Cysteine and methionine metabolism - Candidatus Lokiarchaeum ossiferum
KEGG pathway lob00270
Organism: Candidatus Lokiarchaeum ossiferum (Prokaryotes > Archaea > Promethearchaeota > Lokiarchaeum)
Derived from the reference map by orthology, which does not show that the pathway is active here.
Class: Metabolism > Amino acid metabolism

Cysteine biosynthesis, serine => cysteine (module M00021, complete in this genome)
1) L-Serine <=> O-Acetyl-L-serine. L-Serine + Acetyl-CoA <=> O-Acetyl-L-serine + CoA (R00586, EC 2.3.1.30). Catalysed by serine O-acetyltransferase: NEF87_002849.
2) O-Acetyl-L-serine + Hydrogen sulfide => L-Cysteine. O-Acetyl-L-serine + Hydrogen sulfide <=> L-Cysteine + Acetate (R00897, EC 2.5.1.47). Catalysed by cysteine synthase: NEF87_002848.

Methionine biosynthesis, aspartate => homoserine => methionine (module M00017, partly present)
1) L-Aspartate => 4-Phospho-L-aspartate. ATP + L-Aspartate <=> ADP + 4-Phospho-L-aspartate (R00480, EC 2.7.2.4). Catalysed by aspartate kinase: NEF87_001616, NEF87_001975.
2) 4-Phospho-L-aspartate => L-Aspartate 4-semialdehyde. L-Aspartate 4-semialdehyde + Orthophosphate + NADP+ <=> 4-Phospho-L-aspartate + NADPH + H+ (R02291, EC 1.2.1.11). Catalysed by aspartate-semialdehyde dehydrogenase: NEF87_001621, NEF87_004083.
3) L-Aspartate 4-semialdehyde <=> L-Homoserine. L-Homoserine + NAD+ <=> L-Aspartate 4-semialdehyde + NADH + H+ (R01773, EC 1.1.1.3). Catalysed by homoserine dehydrogenase: NEF87_003455. Alternatively: L-Homoserine + NADP+ <=> L-Aspartate 4-semialdehyde + NADPH + H+ (R01775, EC 1.1.1.3). Catalysed by homoserine dehydrogenase: NEF87_003455.
4) L-Homoserine <=> O-Succinyl-L-homoserine. Succinyl-CoA + L-Homoserine <=> CoA + O-Succinyl-L-homoserine (R01777, EC 2.3.1.46). Catalysed by homoserine O-acetyltransferase/O-succinyltransferase: NEF87_001977.
5) O-Succinyl-L-homoserine => L-Cystathionine. Reaction R03260. No gene is listed for this step.
6) From the product of step 3: L-Homoserine => O-Phospho-L-homoserine. Reaction R01771. No gene is listed for this step.
7) O-Phospho-L-homoserine => L-Cystathionine. Reaction R13363. No gene is listed for this step.
8) L-Cystathionine => L-Homocysteine. L-Cystathionine + H2O <=> L-Homocysteine + Ammonia + Pyruvate (R01286, EC 4.4.1.13). Catalysed by cysteine-S-conjugate beta-lyase: NEF87_002080, NEF87_000006.
9) L-Homocysteine => L-Methionine. 5-Methyltetrahydropteroyltri-L-glutamate + L-Homocysteine <=> Tetrahydropteroyltri-L-glutamate + L-Methionine (R04405, EC 2.1.1.14). Catalysed by 5-methyltetrahydropteroyltriglutamate--homocysteine methyltransferase: NEF87_004742.

Methionine degradation (module M00035, partly present)
1) L-Methionine => S-Adenosyl-L-methionine. Orthophosphate + Diphosphate + S-Adenosyl-L-methionine <=> ATP + L-Methionine + H2O (R00177, EC 2.5.1.6). Catalysed by S-adenosylmethionine synthetase: NEF87_002542.
2) S-Adenosyl-L-methionine => S-Adenosyl-L-homocysteine. Reaction R04858. No gene is listed for this step.
3) S-Adenosyl-L-homocysteine => L-Homocysteine. S-Adenosyl-L-homocysteine + H2O <=> Adenosine + L-Homocysteine (R00192, EC 3.13.2.1). Catalysed by adenosylhomocysteinase: NEF87_003700.
4) L-Serine + L-Homocysteine => L-Cystathionine. Reaction R01290. No gene is listed for this step.

Further reactions
  S-Adenosyl-L-methionine => S-Adenosylmethioninamine. S-Adenosyl-L-methionine + H+ <=> S-Adenosylmethioninamine + CO2 (R00178, EC 4.1.1.50). Catalysed by S-adenosylmethionine decarboxylase: NEF87_000173.
  5'-Methylthioadenosine => S-Methyl-5-thio-D-ribose 1-phosphate. 5'-Methylthioadenosine + Orthophosphate <=> Adenine + S-Methyl-5-thio-D-ribose 1-phosphate (R01402, EC 2.4.2.28). Catalysed by 5'-methylthioadenosine phosphorylase: NEF87_002750.
  S-Methyl-5-thio-D-ribose 1-phosphate <=> S-Methyl-5-thio-D-ribulose 1-phosphate (R04420, EC 5.3.1.23). Catalysed by methylthioribose-1-phosphate isomerase: NEF87_003873.
  2-Hydroxy-3-keto-5-methylthiopentenyl-1-phosphate => 1,2-Dihydroxy-5-(methylthio)pent-1-en-3-one. 2-Hydroxy-3-keto-5-methylthiopentenyl-1-phosphate + H2O <=> 1,2-Dihydroxy-5-(methylthio)pent-1-en-3-one + Orthophosphate (R07394, EC 3.1.3.87). Catalysed by 2-hydroxy-3-keto-5-methylthiopentenyl-1-phosphate phosphatase: NEF87_000647.
  Methanethiol => L-Methionine. O-Acetyl-L-homoserine + Methanethiol <=> L-Methionine + Acetate (R00651, EC 2.5.1.49). Catalysed by O-acetylhomoserine (thiol)-lyase: NEF87_001976.
  5'-Methylthioadenosine => 5'-S-Methyl-5'-thioinosine. 5'-Methylthioadenosine + H2O <=> 5'-S-Methyl-5'-thioinosine + Ammonia (R09660, EC 3.5.4.31). Catalysed by 5-methylthioadenosine/S-adenosylhomocysteine deaminase: NEF87_000886.
  S-Inosyl-L-homocysteine => S-Adenosyl-L-homocysteine. S-Adenosyl-L-homocysteine + H2O <=> S-Inosyl-L-homocysteine + Ammonia (R00193, EC 3.5.4.28). Catalysed by 5-methylthioadenosine/S-adenosylhomocysteine deaminase: NEF87_000886.
  L-Homoserine => O-Acetyl-L-homoserine. Acetyl-CoA + L-Homoserine <=> CoA + O-Acetyl-L-homoserine (R01776, EC 2.3.1.31). Catalysed by homoserine O-acetyltransferase/O-succinyltransferase: NEF87_001977.
  O-Acetyl-L-homoserine => L-Homocysteine. O-Acetyl-L-homoserine + Hydrogen sulfide <=> L-Homocysteine + Acetate (R01287, EC 2.5.1.49). Catalysed by O-acetylhomoserine (thiol)-lyase: NEF87_001976.
  O-Acetyl-L-homoserine => L-Homocysteine. O-Acetyl-L-homoserine + Thiosulfate + Thioredoxin + H+ <=> L-Homocysteine + Sulfite + Thioredoxin disulfide + Acetate (R02026). Catalysed by O-acetylhomoserine (thiol)-lyase: NEF87_001976.
  2-Oxobutanoate <=> (S)-2-Aminobutanoate. (S)-2-Aminobutanoate + 2-Oxoglutarate <=> 2-Oxobutanoate + L-Glutamate (R10991, EC 2.6.1.42). Catalysed by branched-chain amino acid aminotransferase: NEF87_001447, NEF87_001448.
  L-Cysteine <=> Pyruvate. L-Cysteine + H2O <=> Hydrogen sulfide + Pyruvate + Ammonia (R00782, EC 4.4.1.13). Catalysed by cysteine-S-conjugate beta-lyase: NEF87_002080, NEF87_000006.
  3-Sulfino-L-alanine => 3-Sulfinylpyruvate. 3-Sulfino-L-alanine + 2-Oxoglutarate <=> 3-Sulfinylpyruvate + L-Glutamate (R02619, EC 2.6.1.1). Catalysed by aspartate aminotransferase: NEF87_000606.
  L-Cysteine <=> Mercaptopyruvate. L-Cysteine + 2-Oxoglutarate <=> Mercaptopyruvate + Glutamate (R00896, EC 2.6.1.1). Catalysed by aspartate aminotransferase: NEF87_000606.
  L-Cysteate <=> 3-Sulfopyruvate. L-Cysteate + 2-Oxoglutarate <=> 3-Sulfopyruvate + L-Glutamate (R02433, EC 2.6.1.1). Catalysed by aspartate aminotransferase: NEF87_000606.
  L-Cysteine <=> D-Cysteine (R00903, EC 5.1.1.10). Catalysed by amino-acid racemase: NEF87_000894.
  L-Cystine => Thiocysteine. L-Cystine + H2O <=> Pyruvate + Ammonia + Thiocysteine (R02408, EC 4.4.1.13). Catalysed by cysteine-S-conjugate beta-lyase: NEF87_002080, NEF87_000006.
  L-Serine => Dehydroalanine. L-Serine <=> Dehydroalanine + H2O (R00590, EC 4.3.1.17). Catalysed by L-serine dehydratase: NEF87_001680, NEF87_001681, NEF87_000648.
  3-Phosphonooxypyruvate <=> 3-Phospho-D-glycerate. 3-Phospho-D-glycerate + NAD+ <=> 3-Phosphonooxypyruvate + NADH + H+ (R01513, EC 1.1.1.95). Catalysed by D-3-phosphoglycerate dehydrogenase / 2-oxoglutarate reductase: NEF87_002044.
  O-Phospho-L-serine => L-Cysteine. O-Phospho-L-serine + Hydrogen sulfide <=> L-Cysteine + Orthophosphate (R07274, EC 2.5.1.47). Catalysed by cysteine synthase: NEF87_002848.
  L-Methionine S-oxide => L-Methionine. L-Methionine + Thioredoxin disulfide + H2O <=> L-Methionine S-oxide + Thioredoxin (R02025, EC 1.8.4.14). Catalysed by L-methionine (R)-S-oxide reductase: NEF87_001654.

Modules complete in this genome
  Cysteine biosynthesis, serine => cysteine (M00021)
